Path2Models BMID000000142552: Ubiquinone and other terpenoid-quinone biosynthesis
Organism: Verticillium albo-atrum (strain VaMs.102 / ATCC MYA-4576 / FGSC 10136)
12 reactions and 10 genes.
The model assigns no subsystems; reactions are grouped by the KEGG pathway of their KEGG reaction, so a group may be only a fragment of its pathway. Arrows are two-way because the pipeline did not curate directions.

reaction | equation | compartment | EC | gene rule | PMID
4-Hydroxyphenylpyruvate:oxygen oxidoreductase (hydroxylating,decarboxylating) | CO(2) + homogentisate ⇌ 3-(4-hydroxyphenyl)pyruvate + dioxygen | intracellular | 1.13.11.27 | VDBG_08509 | -
L-tyrosine:2-oxoglutarate aminotransferase | 2-oxoglutarate + L-tyrosine zwitterion ⇌ 3-(4-hydroxyphenyl)pyruvate + L-glutamate | intracellular | 2.6.1.1, 2.6.1.5, 2.6.1.57, 2.6.1.9 | VDBG_04940 or VDBG_03326 or VDBG_04026 or VDBG_00987 | -
R08773 | H2O + 2-Polyprenyl-6-methoxy-1,4-benzoquinone ⇌ dioxygen + 2-Polyprenyl-6-methoxyphenol | intracellular | 1.14.13.- | VDBG_04706 | -
R04982 | H2O + 2-hexaprenyl-6-methoxy-1,4-benzoquinone ⇌ dioxygen + 2-hexaprenyl-6-methoxyphenol | intracellular | 1.14.13.- | VDBG_04706 | -
R08775 | H2O + NADP(+) + 2-Polyprenyl-3-methyl-5-hydroxy-6-methoxy-1,4-benzoquinone ⇌ H(+) + dioxygen + NADPH + 2-Polyprenyl-3-methyl-6-methoxy-1,4-benzoquinone | intracellular | 1.14.13.- | VDBG_01725 | -
R08774 | S-adenosyl-L-homocysteine + 2-Polyprenyl-3-methyl-6-methoxy-1,4-benzoquinone ⇌ S-adenosyl-L-methionine + 2-Polyprenyl-6-methoxy-1,4-benzoquinone | intracellular | 2.1.1.201 | VDBG_07908 | -
R04983 | H(+) + S-adenosyl-L-homocysteine + 2-Hexaprenyl-3-methyl-6-methoxy-1,4-benzoquinone ⇌ S-adenosyl-L-methionine + 2-hexaprenyl-6-methoxy-1,4-benzoquinone | intracellular | 2.1.1.201 | VDBG_07908 | -
R04984 | H(+) + H2O + NADP(+) + 2-Hexaprenyl-3-methyl-5-hydroxy-6-methoxy-1,4-benzoquinone ⇌ H(+) + dioxygen + NADPH + 2-Hexaprenyl-3-methyl-6-methoxy-1,4-benzoquinone | intracellular | 1.14.13.- | VDBG_01725 | -
chorismate hydroxymutase | chorismate(2-) ⇌ isochorismate(2-) | intracellular | 5.4.4.2, 5.4.99.6 | VDBG_09508 | -
Polyisopentenylpyrolinate:4-hydroxybenzoate nonaprenyltransferase | H(+) + diphosphate(3-) + 4-Hydroxy-3-polyprenylbenzoate ⇌ 4-hydroxybenzoate + all-trans-Polyprenyl diphosphate | intracellular | 2.5.1.-, 2.5.1.39 | VDBG_03994 | -
R05616 | all-trans-Hexaprenyl diphosphate + 4-hydroxybenzoate ⇌ diphosphate(3-) + 3-hexaprenyl-4-hydroxybenzoate | intracellular | 2.5.1.-, 2.5.1.39 | VDBG_03994 | -
solanesyl-diphosphate:4-hydroxybenzoate nonaprenyltransferase | H(+) + diphosphate(3-) + nonaprenyl-4-hydroxybenzoate ⇌ 4-hydroxybenzoate + Solanesyl diphosphate | intracellular | 2.5.1.39 | VDBG_03994 | -